Exchange and demand reactions in Tetrapisispora phaffii
Subsystem of Tetrapisispora_phaffii (Yeast-Species-GEMs, models), a genome-scale metabolic model of Tetrapisispora phaffii. It holds 246 reactions.

Boundary reactions, extracellular, leaves the system: (1->3)-beta-D-glucan; (R)-carnitine; (R)-lactate; (R)-mevalonate; (R)-pantothenate; (R,R)-2,3-butanediol; (S)-3-methyl-2-oxopentanoate; (S)-lactate; (S)-malate; 1-(sn-glycero-3-phospho)-1D-myo-inositol; 1-acylglycerophosphocholine; 2'-deoxyadenosine; 2'-deoxyguanosine; 2'-deoxyinosine; 2'-deoxyuridine; 2-isopropylmalate; 2-methylbutanal; 2-methylbutanol; 2-methylbutyl acetate; 2-oxoglutarate; 2-phenylethanol; 3-methylbutanal; 4-aminobenzoate; 5-aminolevulinate; 5-formyltetrahydrofolic acid; 7,8-diaminononanoate; 8-amino-7-oxononanoate; 9H-xanthine; acetaldehyde; acetate; adenine; adenosine 3',5'-bismonophosphate; adenosine; allantoate; allantoin; trehalose; alpha-D-glucosamine 6-phosphate; biotin; carbon dioxide; choline; citrate; cytidine; cytosine; D-arabinose; D-fructose; D-galactose; D-galacturonate; D-glucitol; D-mannose; D-ribose; D-xylose; decanoate; deoxycytidine; dTTP; episterol; ergosterol; ethanol; ethanolamine; ethyl acetate; fecosterol; FMN; folate; formate; fumarate; gamma-aminobutyrate; glutathione disulfide; glutathione; glycerol; L-glycine; glycolaldehyde; glyoxylate; guanine; guanosine; hexadecanal; hypoxanthine; indol-3-ylacetaldehyde; inosine; isoamyl acetate; isoamylol; isobutanol; isobutyl acetate; isobutyraldehyde; L-alanine; L-arabinitol; L-arabinose; L-arginine; L-asparagine; L-aspartate; L-cysteine; L-glucitol; L-glutamate; L-glutamine; L-histidine; L-homoserine; L-isoleucine; L-leucine; L-lysine; L-methionine; L-phenylalanine; L-proline; L-serine; L-sorbose; L-threonine; L-tryptophan; L-tyrosine; L-valine; lanosterol; laurate; maltose; myo-inositol; N,N'-diformyldityrosine; nicotinate; NMN; octanoate; ornithine; oxaloacetate; palmitate; palmitoleate; pectin; phenethyl acetate; phenylacetaldehyde; putrescine; pyridoxine; pyruvate; riboflavin; S-adenosyl-L-methionine; S-methyl-L-methionine; sn-glycero-3-phosphocholine; spermidine; spermine; stearate; succinate; sucrose; sulphite; taurine; TDP; thiamine; TMP; thymidine; tryptophol; uracil; urea; uridine; xanthosine; xylitol; zymosterol; 14-demethyllanosterol; ergosta-5,7,22,24(28)-tetraen-3beta-ol; butyrate; hexanoate.

Boundary reactions, extracellular, leaves the system: oleate; myristate; raffinose; melibiose; cysteamine; methanol; Ala-Gly; 3-oxalomalate(3-); 6-O-alpha-D-glucopyranosyl-D-fructofuranose; 5-dehydro-D-gluconate; D-tagatose; turanose; D-glucose 6-phosphate; alpha-maltotriose; D-glucose 1-phosphate; methyl alpha-D-glucopyranoside; D-Glucosamine; glycerone; Ala-Gln; Ala-Leu; Gly-Gln; Ala-His; Gly-Asn; Ala-Glu; Gly-Met; Ala-Asp; Gly-Glu; Ala-Thr; Met-Ala; L-citrulline; 2-aminobutanoate; choline phosphate; glycerol 1-phosphate; 2-phospho-D-glyceric acid; GMP; 3-phospho-serine; O-phosphonatooxy-D-serine(2-); diphosphate; triphosphate; phosphoenolpyruvate; N(omega)-phospho-L-arginine; carbamoyl phosphate; O-phosphoethanolamine; cysteamine S-phosphate; guanosine 2'-monophosphate; glycerol 2-phosphate(2-); 3'-GMP; 2-phosphoglycolate; 6-phospho-D-gluconate; D-mannose 6-phosphate; 2',3'-cyclic GMP; O(4)-phospho-L-tyrosine; O-phospho-L-threonine; 3-phosphonato-D-glycerate(3-); adenosine 2'-phosphate; 3'-AMP; 2',3'-cyclic AMP; D-mannose 1-phosphate; AMP; N(alpha)-acetyl-L-methionine; L-Methionine S-oxide; 3-sulfino-L-alanine; N-acetyl-L-cysteine; L-cysteate; 2-hydroxyethane-1-sulfonate; acetoacetate; N-acetyl-L-glutamate; UMP; CMP; thymidine 5'-monophosphate; thymidine 3'-monophosphate; cytidine 2'-phosphate; uridine 2'-phosphate; 3'-UMP; 2',3'-cyclic CMP; 2',3'-cyclic UMP.

Boundary reactions, extracellular, both ways: ammonium; D-glucose; H+; iron(2+); oxygen; phosphate; potassium; sodium; sulphate; H2O; chloride; Cu2(+); Mn(2+); Zn(2+); Mg(2+); Ca(2+).

Boundary reactions, extracellular, closed by default: bicarbonate.

Boundary reactions, cytoplasm, leaves the system: biomass.

Boundary reactions, cytoplasm, closed by default: lipid backbone; lipid chain.